Organism: Rissa tridactyla. Proteins placed by automatic annotation (unreviewed entries).

Sub-pathway: pyridoxine 5'-phosphate from D-erythrose 4-phosphate
Step 3 of 5: phosphoserine transaminase (EC 2.6.1.52). Genes: Psat1 (RISTRI_R13496, A0A7L3T7U7)
  O-phospho-L-serine + 2-oxoglutarate = 3-phosphooxypyruvate + L-glutamate [RHEA:14329]

Pathway: pyridoxine 5'-phosphate biosynthesis (cofactor biosynthesis) in Rissa tridactyla.
